Pathway: Novobiocin biosynthesis - Natronorubrum daqingense
KEGG pathway hda00401
Organism: Natronorubrum daqingense (Prokaryotes > Archaea > Methanobacteriota > Natronorubrum)
The steps and any description are KEGG's general ones. This genome's genes are matched to them by orthology.
Class: Metabolism > Biosynthesis of other secondary metabolites

Reactions
* L-Tyrosine <=> 3-(4-Hydroxyphenyl)pyruvate. L-Tyrosine + 2-Oxoglutarate <=> 3-(4-Hydroxyphenyl)pyruvate + L-Glutamate (R00734, EC 2.6.1.1, 2.6.1.9). Catalysed by aspartate aminotransferase: BB347_02980, BB347_05985; histidinol-phosphate aminotransferase: BB347_05255.
* Prephenate => 3-(4-Hydroxyphenyl)pyruvate. Prephenate + NAD+ <=> 3-(4-Hydroxyphenyl)pyruvate + CO2 + NADH + H+ (R01728, EC 1.3.1.12). Catalysed by prephenate dehydrogenase: BB347_02035.
